Organism: Kribbella sandramycini. Proteins placed by automatic annotation (unreviewed entries).

Sub-pathway: cob(II)yrinate a,c-diamide from precorrin-2 (aerobic route)
Step 9 of 10: hydrogenobyrinic acid a,c-diamide synthase (glutamine-hydrolyzing) (EC 6.3.5.9). Genes: cobB (HPO96_35640, A0A7Y4P4U5)
  hydrogenobyrinate + 2 L-glutamine + 2 ATP + 2 H2O = hydrogenobyrinate a,c-diamide + 2 L-glutamate + 2 ADP + 2 phosphate + 2 H(+) [RHEA:12544]

Sub-pathway: adenosylcobalamin from cob(II)yrinate a,c-diamide
Step 2 of 7: corrinoid adenosyltransferase (EC 2.5.1.17). Genes: HPO96_27370 (A0A7Y4L435)
  2 cob(II)yrinate a,c diamide + reduced [electron-transfer flavoprotein] + 2 ATP = 2 adenosylcob(III)yrinate a,c-diamide + 2 triphosphate + oxidized [electron-transfer flavoprotein] + 3 H(+) [RHEA:11528]
  2 cob(II)alamin + reduced [electron-transfer flavoprotein] + 2 ATP = 2 adenosylcob(III)alamin + 2 triphosphate + oxidized [electron-transfer flavoprotein] + 3 H(+) [RHEA:28671]
Step 5 of 7: adenosylcobinamide-phosphate guanylyltransferase (EC 2.7.7.62); adenosylcobinamide kinase (EC 2.7.1.156). Genes: HPO96_02075 (A0A7Y4KUZ8)
  adenosylcob(III)inamide phosphate + GTP + H(+) = adenosylcob(III)inamide-GDP + diphosphate [RHEA:22712]
  adenosylcob(III)inamide + GTP = adenosylcob(III)inamide phosphate + GDP + H(+) [RHEA:15765]
  adenosylcob(III)inamide + ATP = adenosylcob(III)inamide phosphate + ADP + H(+) [RHEA:15769]
Step 7 of 7: adenosylcobinamide-GDP ribazoletransferase (EC 2.7.8.26). Genes: cobS (HPO96_02080, A0A7Y4KUZ0)
  alpha-ribazole + adenosylcob(III)inamide-GDP = adenosylcob(III)alamin + GMP + H(+) [RHEA:16049]
  alpha-ribazole 5'-phosphate + adenosylcob(III)inamide-GDP = adenosylcob(III)alamin 5'-phosphate + GMP + H(+) [RHEA:23560]

Not placed at a step:
Other members. Genes: cobQ (HPO96_12950, A0A7Y4KYS5), HPO96_27670 (A0A7Y4L446), HPO96_27675 (A0A7Y4L469), cbiE (HPO96_25270, A0A7Y4L5H8), cobD (HPO96_35585, A0A7Y4L730), cobM (HPO96_25275, A0A7Y4P0V4), HPO96_25280 (A0A7Y4P232)

Pathway: adenosylcobalamin biosynthesis (cofactor biosynthesis) in Kribbella sandramycini.
